Clusters of the STRING functional association network
Organism: Fusarium kuroshium

Mixed, incl. Mediator complex, and Cytochrome P450, E-class, group I: CDV36_016114 (Mediator of RNA polymerase II transcription subunit 14); CDV36_016040 (Uncharacterized protein); CDV36_015815 (Uncharacterized protein); CDV36_015796 (Uncharacterized protein); CDV36_015579 (Med12 domain-containing protein); CDV36_014968 (Uncharacterized protein); CDV36_014947 (Zn(2)-C6 fungal-type domain-containing protein); MED5 (Mediator of RNA polymerase II transcription subunit 5); CDV36_014203 (Uncharacterized protein); CDV36_012499 (Uncharacterized protein); CDV36_012440 (AMP-binding domain-containing protein); CDV36_012432 (Zn(2)-C6 fungal-type domain-containing protein); CDV36_012107 (Uncharacterized protein); CDV36_012051 (Uncharacterized protein); MED16 (Mediator of RNA polymerase II transcription subunit 16); CDV36_011232 (Uncharacterized protein); CDV36_010633 (Mediator of RNA polymerase II transcription subunit 31); CDV36_010420 (Mediator of RNA polymerase II transcription subunit 7); CDV36_010006 (Uncharacterized protein); CDV36_009408 (Uncharacterized protein); CDV36_009319 (Mediator of RNA polymerase II transcription subunit 13); CDV36_008199 (Serine/threonine-protein kinase SSN3); CDV36_008367 (Uncharacterized protein); CDV36_008170 (Uncharacterized protein); CDV36_007625 (Uncharacterized protein); CDV36_007295 (Uncharacterized protein); CDV36_007569 (Uncharacterized protein); CDV36_006932 (Uncharacterized protein); CDV36_006845 (Uncharacterized protein); CDV36_006978 (Uncharacterized protein); CDV36_006953 (Zn(2)-C6 fungal-type domain-containing protein); CDV36_006502 (Uncharacterized protein); CDV36_006226 (Mediator of RNA polymerase II transcription subunit 21); CDV36_005981 (Uncharacterized protein); CDV36_005036 (Uncharacterized protein); MED10 (Mediator of RNA polymerase II transcription subunit 10); CDV36_004813 (Uncharacterized protein); CDV36_004477 (Uncharacterized protein); CDV36_004375 (Uncharacterized protein); CDV36_004656 (Uncharacterized protein); CDV36_003649 (Uncharacterized protein); CDV36_003322 (Uncharacterized protein); CDV36_003119 (Uncharacterized protein); CDV36_002942 (Nitrogen assimilation transcription factor nit-4); CDV36_002941 (Uncharacterized protein); CDV36_002782 (Uncharacterized protein); CDV36_001950 (RNA polymerase II holoenzyme cyclin-like subunit); CDV36_001899 (Uncharacterized protein); CDV36_001937 (Uncharacterized protein); CDV36_001704 (Uncharacterized protein); CDV36_001761 (Uncharacterized protein); CDV36_001394 (Uncharacterized protein); CDV36_001204 (Uncharacterized protein); CDV36_001006 (Uncharacterized protein); CDV36_000486 (Mediator of RNA polymerase II transcription subunit 6)
Mixed, incl. Mediator complex, and AMP-binding enzyme C-terminal domain: CDV36_016114 (Mediator of RNA polymerase II transcription subunit 14); CDV36_016040 (Uncharacterized protein); CDV36_015815 (Uncharacterized protein); CDV36_015796 (Uncharacterized protein); CDV36_015579 (Med12 domain-containing protein); CDV36_014947 (Zn(2)-C6 fungal-type domain-containing protein); MED5 (Mediator of RNA polymerase II transcription subunit 5); CDV36_014203 (Uncharacterized protein); CDV36_012499 (Uncharacterized protein); CDV36_012440 (AMP-binding domain-containing protein); CDV36_012432 (Zn(2)-C6 fungal-type domain-containing protein); CDV36_012107 (Uncharacterized protein); MED16 (Mediator of RNA polymerase II transcription subunit 16); CDV36_011232 (Uncharacterized protein); CDV36_010633 (Mediator of RNA polymerase II transcription subunit 31); CDV36_010420 (Mediator of RNA polymerase II transcription subunit 7); CDV36_010006 (Uncharacterized protein); CDV36_009408 (Uncharacterized protein); CDV36_009319 (Mediator of RNA polymerase II transcription subunit 13); CDV36_008199 (Serine/threonine-protein kinase SSN3); CDV36_008367 (Uncharacterized protein); CDV36_008170 (Uncharacterized protein); CDV36_007625 (Uncharacterized protein); CDV36_007295 (Uncharacterized protein); CDV36_007569 (Uncharacterized protein); CDV36_006932 (Uncharacterized protein); CDV36_006845 (Uncharacterized protein); CDV36_006978 (Uncharacterized protein); CDV36_006953 (Zn(2)-C6 fungal-type domain-containing protein); CDV36_006502 (Uncharacterized protein); CDV36_006226 (Mediator of RNA polymerase II transcription subunit 21); CDV36_005981 (Uncharacterized protein); CDV36_005036 (Uncharacterized protein); MED10 (Mediator of RNA polymerase II transcription subunit 10); CDV36_004813 (Uncharacterized protein); CDV36_004477 (Uncharacterized protein); CDV36_004375 (Uncharacterized protein); CDV36_003649 (Uncharacterized protein); CDV36_003119 (Uncharacterized protein); CDV36_002942 (Nitrogen assimilation transcription factor nit-4); CDV36_002941 (Uncharacterized protein); CDV36_002782 (Uncharacterized protein); CDV36_001950 (RNA polymerase II holoenzyme cyclin-like subunit); CDV36_001899 (Uncharacterized protein); CDV36_001937 (Uncharacterized protein); CDV36_001761 (Uncharacterized protein); CDV36_001394 (Uncharacterized protein); CDV36_001204 (Uncharacterized protein); CDV36_001006 (Uncharacterized protein); CDV36_000486 (Mediator of RNA polymerase II transcription subunit 6)
Mixed, incl. Mediator complex, and AMP-binding enzyme C-terminal domain: CDV36_016114 (Mediator of RNA polymerase II transcription subunit 14); CDV36_016040 (Uncharacterized protein); CDV36_015815 (Uncharacterized protein); CDV36_015796 (Uncharacterized protein); CDV36_015579 (Med12 domain-containing protein); CDV36_014947 (Zn(2)-C6 fungal-type domain-containing protein); MED5 (Mediator of RNA polymerase II transcription subunit 5); CDV36_014203 (Uncharacterized protein); CDV36_012440 (AMP-binding domain-containing protein); CDV36_012432 (Zn(2)-C6 fungal-type domain-containing protein); CDV36_012107 (Uncharacterized protein); MED16 (Mediator of RNA polymerase II transcription subunit 16); CDV36_011232 (Uncharacterized protein); CDV36_010633 (Mediator of RNA polymerase II transcription subunit 31); CDV36_010420 (Mediator of RNA polymerase II transcription subunit 7); CDV36_010006 (Uncharacterized protein); CDV36_009319 (Mediator of RNA polymerase II transcription subunit 13); CDV36_008199 (Serine/threonine-protein kinase SSN3); CDV36_008367 (Uncharacterized protein); CDV36_008170 (Uncharacterized protein); CDV36_007625 (Uncharacterized protein); CDV36_007295 (Uncharacterized protein); CDV36_007569 (Uncharacterized protein); CDV36_006932 (Uncharacterized protein); CDV36_006978 (Uncharacterized protein); CDV36_006953 (Zn(2)-C6 fungal-type domain-containing protein); CDV36_006502 (Uncharacterized protein); CDV36_006226 (Mediator of RNA polymerase II transcription subunit 21); CDV36_005036 (Uncharacterized protein); MED10 (Mediator of RNA polymerase II transcription subunit 10); CDV36_004813 (Uncharacterized protein); CDV36_004477 (Uncharacterized protein); CDV36_004375 (Uncharacterized protein); CDV36_003649 (Uncharacterized protein); CDV36_002942 (Nitrogen assimilation transcription factor nit-4); CDV36_002941 (Uncharacterized protein); CDV36_002782 (Uncharacterized protein); CDV36_001950 (RNA polymerase II holoenzyme cyclin-like subunit); CDV36_001899 (Uncharacterized protein); CDV36_001937 (Uncharacterized protein); CDV36_001761 (Uncharacterized protein); CDV36_001394 (Uncharacterized protein); CDV36_001204 (Uncharacterized protein); CDV36_001006 (Uncharacterized protein); CDV36_000486 (Mediator of RNA polymerase II transcription subunit 6)
Mixed, incl. Mediator complex, and AMP-binding enzyme C-terminal domain: CDV36_016114 (Mediator of RNA polymerase II transcription subunit 14); CDV36_016040 (Uncharacterized protein); CDV36_015815 (Uncharacterized protein); CDV36_014947 (Zn(2)-C6 fungal-type domain-containing protein); CDV36_014203 (Uncharacterized protein); CDV36_012440 (AMP-binding domain-containing protein); CDV36_012432 (Zn(2)-C6 fungal-type domain-containing protein); CDV36_012107 (Uncharacterized protein); CDV36_011232 (Uncharacterized protein); CDV36_010633 (Mediator of RNA polymerase II transcription subunit 31); CDV36_010420 (Mediator of RNA polymerase II transcription subunit 7); CDV36_010006 (Uncharacterized protein); CDV36_008367 (Uncharacterized protein); CDV36_008170 (Uncharacterized protein); CDV36_007625 (Uncharacterized protein); CDV36_007295 (Uncharacterized protein); CDV36_007569 (Uncharacterized protein); CDV36_006932 (Uncharacterized protein); CDV36_006978 (Uncharacterized protein); CDV36_006953 (Zn(2)-C6 fungal-type domain-containing protein); CDV36_006502 (Uncharacterized protein); CDV36_006226 (Mediator of RNA polymerase II transcription subunit 21); CDV36_005036 (Uncharacterized protein); MED10 (Mediator of RNA polymerase II transcription subunit 10); CDV36_004813 (Uncharacterized protein); CDV36_004477 (Uncharacterized protein); CDV36_004375 (Uncharacterized protein); CDV36_003649 (Uncharacterized protein); CDV36_002942 (Nitrogen assimilation transcription factor nit-4); CDV36_002941 (Uncharacterized protein); CDV36_002782 (Uncharacterized protein); CDV36_001899 (Uncharacterized protein); CDV36_001937 (Uncharacterized protein); CDV36_001761 (Uncharacterized protein); CDV36_001394 (Uncharacterized protein); CDV36_001204 (Uncharacterized protein); CDV36_001006 (Uncharacterized protein); CDV36_000486 (Mediator of RNA polymerase II transcription subunit 6)
Mixed, incl. Mediator complex, and AMP-binding enzyme C-terminal domain: CDV36_016114 (Mediator of RNA polymerase II transcription subunit 14); CDV36_016040 (Uncharacterized protein); CDV36_015815 (Uncharacterized protein); CDV36_014947 (Zn(2)-C6 fungal-type domain-containing protein); CDV36_014203 (Uncharacterized protein); CDV36_012440 (AMP-binding domain-containing protein); CDV36_011232 (Uncharacterized protein); CDV36_010633 (Mediator of RNA polymerase II transcription subunit 31); CDV36_010420 (Mediator of RNA polymerase II transcription subunit 7); CDV36_010006 (Uncharacterized protein); CDV36_008367 (Uncharacterized protein); CDV36_008170 (Uncharacterized protein); CDV36_007625 (Uncharacterized protein); CDV36_007569 (Uncharacterized protein); CDV36_006932 (Uncharacterized protein); CDV36_006978 (Uncharacterized protein); CDV36_006953 (Zn(2)-C6 fungal-type domain-containing protein); CDV36_006502 (Uncharacterized protein); CDV36_006226 (Mediator of RNA polymerase II transcription subunit 21); CDV36_005036 (Uncharacterized protein); MED10 (Mediator of RNA polymerase II transcription subunit 10); CDV36_004813 (Uncharacterized protein); CDV36_004477 (Uncharacterized protein); CDV36_004375 (Uncharacterized protein); CDV36_002942 (Nitrogen assimilation transcription factor nit-4); CDV36_002941 (Uncharacterized protein); CDV36_001899 (Uncharacterized protein); CDV36_001937 (Uncharacterized protein); CDV36_001761 (Uncharacterized protein); CDV36_001394 (Uncharacterized protein); CDV36_001204 (Uncharacterized protein); CDV36_001006 (Uncharacterized protein); CDV36_000486 (Mediator of RNA polymerase II transcription subunit 6)
Mixed, incl. Mediator complex, and Extrinsic component of endoplasmic reticulum membrane: CDV36_016114 (Mediator of RNA polymerase II transcription subunit 14); CDV36_015815 (Uncharacterized protein); CDV36_014947 (Zn(2)-C6 fungal-type domain-containing protein); CDV36_014203 (Uncharacterized protein); CDV36_012440 (AMP-binding domain-containing protein); CDV36_011232 (Uncharacterized protein); CDV36_010633 (Mediator of RNA polymerase II transcription subunit 31); CDV36_010420 (Mediator of RNA polymerase II transcription subunit 7); CDV36_010006 (Uncharacterized protein); CDV36_008170 (Uncharacterized protein); CDV36_007625 (Uncharacterized protein); CDV36_007569 (Uncharacterized protein); CDV36_006932 (Uncharacterized protein); CDV36_006978 (Uncharacterized protein); CDV36_006502 (Uncharacterized protein); CDV36_006226 (Mediator of RNA polymerase II transcription subunit 21); CDV36_005036 (Uncharacterized protein); MED10 (Mediator of RNA polymerase II transcription subunit 10); CDV36_004813 (Uncharacterized protein); CDV36_004477 (Uncharacterized protein); CDV36_002942 (Nitrogen assimilation transcription factor nit-4); CDV36_002941 (Uncharacterized protein); CDV36_001899 (Uncharacterized protein); CDV36_001937 (Uncharacterized protein); CDV36_001761 (Uncharacterized protein); CDV36_001394 (Uncharacterized protein); CDV36_001204 (Uncharacterized protein); CDV36_000486 (Mediator of RNA polymerase II transcription subunit 6)
Mediator complex, and Extrinsic component of endoplasmic reticulum membrane: CDV36_016114 (Mediator of RNA polymerase II transcription subunit 14); CDV36_015815 (Uncharacterized protein); CDV36_014203 (Uncharacterized protein); CDV36_010633 (Mediator of RNA polymerase II transcription subunit 31); CDV36_010420 (Mediator of RNA polymerase II transcription subunit 7); CDV36_007569 (Uncharacterized protein); CDV36_006932 (Uncharacterized protein); CDV36_006978 (Uncharacterized protein); CDV36_006502 (Uncharacterized protein); CDV36_006226 (Mediator of RNA polymerase II transcription subunit 21); CDV36_005036 (Uncharacterized protein); MED10 (Mediator of RNA polymerase II transcription subunit 10); CDV36_004813 (Uncharacterized protein); CDV36_004477 (Uncharacterized protein); CDV36_002942 (Nitrogen assimilation transcription factor nit-4); CDV36_002941 (Uncharacterized protein); CDV36_001899 (Uncharacterized protein); CDV36_001761 (Uncharacterized protein); CDV36_001394 (Uncharacterized protein); CDV36_001204 (Uncharacterized protein); CDV36_000486 (Mediator of RNA polymerase II transcription subunit 6)
Mediator complex, and RNA polymerase II CTD heptapeptide repeat kinase activity: CDV36_016114 (Mediator of RNA polymerase II transcription subunit 14); CDV36_014203 (Uncharacterized protein); CDV36_010633 (Mediator of RNA polymerase II transcription subunit 31); CDV36_010420 (Mediator of RNA polymerase II transcription subunit 7); CDV36_006932 (Uncharacterized protein); CDV36_006502 (Uncharacterized protein); CDV36_006226 (Mediator of RNA polymerase II transcription subunit 21); CDV36_005036 (Uncharacterized protein); MED10 (Mediator of RNA polymerase II transcription subunit 10); CDV36_004813 (Uncharacterized protein); CDV36_004477 (Uncharacterized protein); CDV36_001899 (Uncharacterized protein); CDV36_001761 (Uncharacterized protein); CDV36_001394 (Uncharacterized protein); CDV36_001204 (Uncharacterized protein); CDV36_000486 (Mediator of RNA polymerase II transcription subunit 6)
Mediator complex: CDV36_016114 (Mediator of RNA polymerase II transcription subunit 14); CDV36_010633 (Mediator of RNA polymerase II transcription subunit 31); CDV36_010420 (Mediator of RNA polymerase II transcription subunit 7); CDV36_006502 (Uncharacterized protein); CDV36_006226 (Mediator of RNA polymerase II transcription subunit 21); MED10 (Mediator of RNA polymerase II transcription subunit 10); CDV36_004477 (Uncharacterized protein); CDV36_001761 (Uncharacterized protein); CDV36_001394 (Uncharacterized protein); CDV36_000486 (Mediator of RNA polymerase II transcription subunit 6)
Mediator complex, subunit Med7/Med21-like, and Core mediator complex: CDV36_016114 (Mediator of RNA polymerase II transcription subunit 14); CDV36_010633 (Mediator of RNA polymerase II transcription subunit 31); CDV36_010420 (Mediator of RNA polymerase II transcription subunit 7); CDV36_006226 (Mediator of RNA polymerase II transcription subunit 21); CDV36_000486 (Mediator of RNA polymerase II transcription subunit 6)
Mediator complex: CDV36_015579 (Med12 domain-containing protein); MED5 (Mediator of RNA polymerase II transcription subunit 5); MED16 (Mediator of RNA polymerase II transcription subunit 16); CDV36_009319 (Mediator of RNA polymerase II transcription subunit 13); CDV36_008199 (Serine/threonine-protein kinase SSN3); CDV36_001950 (RNA polymerase II holoenzyme cyclin-like subunit)
Mixed, incl. EGF-like domain, and Response to host immune response: CDV36_013120 (Uncharacterized protein); CDV36_008895 (Uncharacterized protein); CDV36_005769 (Uncharacterized protein); CDV36_005029 (Uncharacterized protein); CDV36_001270 (C2H2-type domain-containing protein)
Mixed, incl. L-lysine 6-monooxygenase/L-ornithine 5-monooxygenase, and Amino acid adenylation domain: CDV36_010660 (Fungal_trans domain-containing protein); CDV36_010430 (Uncharacterized protein); CDV36_008095 (Uncharacterized protein); CDV36_007208 (Fungal_trans domain-containing protein); CDV36_006263 (Uncharacterized protein)
The canonical retinoid cycle in rods (twilight vision), and Triokinase activity: CDV36_016377 (VWFA domain-containing protein); CDV36_015689 (Uncharacterized protein); CDV36_015209 (Uncharacterized protein); CDV36_014780 (Uncharacterized protein); CDV36_014669 (Uncharacterized protein); CDV36_014107 (Uncharacterized protein); CDV36_014133 (Uncharacterized protein); CDV36_014186 (Uncharacterized protein); CDV36_013755 (Uncharacterized protein); CDV36_013335 (Uncharacterized protein); CDV36_012894 (Uncharacterized protein); CDV36_012803 (Uncharacterized protein); CDV36_012754 (Uncharacterized protein); CDV36_012749 (Uncharacterized protein); CDV36_012652 (Uncharacterized protein); CDV36_012351 (Uncharacterized protein); CDV36_011633 (Uncharacterized protein); CDV36_010664 (Uncharacterized protein); CDV36_010443 (Uncharacterized protein); CDV36_008536 (Uncharacterized protein); CDV36_008348 (Uncharacterized protein); CDV36_008129 (Uncharacterized protein); CDV36_008051 (Uncharacterized protein); CDV36_007443 (Uncharacterized protein); CDV36_006069 (GFO_IDH_MocA domain-containing protein); CDV36_006077 (Uncharacterized protein); CDV36_006027 (Uncharacterized protein); CDV36_005489 (Uncharacterized protein); CDV36_005456 (Uncharacterized protein); CDV36_005298 (Bac_rhamnosid6H domain-containing protein); CDV36_005317 (Uncharacterized protein); CDV36_005248 (Uncharacterized protein); CDV36_005461 (Uncharacterized protein); CDV36_005089 (Uncharacterized protein); CDV36_005234 (Uncharacterized protein); CDV36_005162 (Uncharacterized protein); CDV36_004663 (Uncharacterized protein); CDV36_004890 (Uncharacterized protein); CDV36_004595 (Zn(2)-C6 fungal-type domain-containing protein); CDV36_004267 (Uncharacterized protein); CDV36_003849 (Uncharacterized protein); CDV36_003966 (Uncharacterized protein); CDV36_003892 (Uncharacterized protein); CDV36_003633 (Uncharacterized protein); CDV36_003153 (Uncharacterized protein); CDV36_003096 (Uncharacterized protein); CDV36_003131 (Uncharacterized protein); CDV36_002612 (Uncharacterized protein); CDV36_002263 (Uncharacterized protein); CDV36_001748 (Uncharacterized protein); CDV36_001790 (Uncharacterized protein); CDV36_001690 (Uncharacterized protein); CDV36_001075 (3-dmu-9_3-mt domain-containing protein); CDV36_000895 (Uncharacterized protein); CDV36_000290 (Uncharacterized protein); CDV36_000063 (TcA_TcB_BD domain-containing protein); CDV36_000064 (Uncharacterized protein); CDV36_000114 (Uncharacterized protein)
The canonical retinoid cycle in rods (twilight vision), and Triokinase activity: CDV36_015209 (Uncharacterized protein); CDV36_014780 (Uncharacterized protein); CDV36_014669 (Uncharacterized protein); CDV36_014107 (Uncharacterized protein); CDV36_014133 (Uncharacterized protein); CDV36_014186 (Uncharacterized protein); CDV36_013755 (Uncharacterized protein); CDV36_013335 (Uncharacterized protein); CDV36_012894 (Uncharacterized protein); CDV36_012754 (Uncharacterized protein); CDV36_012749 (Uncharacterized protein); CDV36_012652 (Uncharacterized protein); CDV36_011633 (Uncharacterized protein); CDV36_010664 (Uncharacterized protein); CDV36_010443 (Uncharacterized protein); CDV36_008536 (Uncharacterized protein); CDV36_008348 (Uncharacterized protein); CDV36_008129 (Uncharacterized protein); CDV36_008051 (Uncharacterized protein); CDV36_007443 (Uncharacterized protein); CDV36_006069 (GFO_IDH_MocA domain-containing protein); CDV36_006077 (Uncharacterized protein); CDV36_006027 (Uncharacterized protein); CDV36_005489 (Uncharacterized protein); CDV36_005456 (Uncharacterized protein); CDV36_005317 (Uncharacterized protein); CDV36_005248 (Uncharacterized protein); CDV36_005461 (Uncharacterized protein); CDV36_005089 (Uncharacterized protein); CDV36_005234 (Uncharacterized protein); CDV36_005162 (Uncharacterized protein); CDV36_004663 (Uncharacterized protein); CDV36_004890 (Uncharacterized protein); CDV36_004595 (Zn(2)-C6 fungal-type domain-containing protein); CDV36_003849 (Uncharacterized protein); CDV36_003966 (Uncharacterized protein); CDV36_003892 (Uncharacterized protein); CDV36_003633 (Uncharacterized protein); CDV36_003153 (Uncharacterized protein); CDV36_003096 (Uncharacterized protein); CDV36_003131 (Uncharacterized protein); CDV36_002612 (Uncharacterized protein); CDV36_002263 (Uncharacterized protein); CDV36_001748 (Uncharacterized protein); CDV36_001790 (Uncharacterized protein); CDV36_001690 (Uncharacterized protein); CDV36_001075 (3-dmu-9_3-mt domain-containing protein); CDV36_000895 (Uncharacterized protein); CDV36_000290 (Uncharacterized protein); CDV36_000063 (TcA_TcB_BD domain-containing protein); CDV36_000064 (Uncharacterized protein); CDV36_000114 (Uncharacterized protein)
The canonical retinoid cycle in rods (twilight vision), and Triokinase activity: CDV36_015209 (Uncharacterized protein); CDV36_014780 (Uncharacterized protein); CDV36_014669 (Uncharacterized protein); CDV36_014107 (Uncharacterized protein); CDV36_014133 (Uncharacterized protein); CDV36_014186 (Uncharacterized protein); CDV36_013755 (Uncharacterized protein); CDV36_013335 (Uncharacterized protein); CDV36_012894 (Uncharacterized protein); CDV36_012754 (Uncharacterized protein); CDV36_012749 (Uncharacterized protein); CDV36_012652 (Uncharacterized protein); CDV36_011633 (Uncharacterized protein); CDV36_010664 (Uncharacterized protein); CDV36_010443 (Uncharacterized protein); CDV36_008536 (Uncharacterized protein); CDV36_008348 (Uncharacterized protein); CDV36_008129 (Uncharacterized protein); CDV36_007443 (Uncharacterized protein); CDV36_006077 (Uncharacterized protein); CDV36_006027 (Uncharacterized protein); CDV36_005489 (Uncharacterized protein); CDV36_005456 (Uncharacterized protein); CDV36_005317 (Uncharacterized protein); CDV36_005248 (Uncharacterized protein); CDV36_005461 (Uncharacterized protein); CDV36_005089 (Uncharacterized protein); CDV36_005162 (Uncharacterized protein); CDV36_004663 (Uncharacterized protein); CDV36_004890 (Uncharacterized protein); CDV36_004595 (Zn(2)-C6 fungal-type domain-containing protein); CDV36_003849 (Uncharacterized protein); CDV36_003966 (Uncharacterized protein); CDV36_003892 (Uncharacterized protein); CDV36_003633 (Uncharacterized protein); CDV36_003153 (Uncharacterized protein); CDV36_003096 (Uncharacterized protein); CDV36_003131 (Uncharacterized protein); CDV36_002612 (Uncharacterized protein); CDV36_002263 (Uncharacterized protein); CDV36_001748 (Uncharacterized protein); CDV36_001790 (Uncharacterized protein); CDV36_001690 (Uncharacterized protein); CDV36_000290 (Uncharacterized protein); CDV36_000063 (TcA_TcB_BD domain-containing protein); CDV36_000064 (Uncharacterized protein); CDV36_000114 (Uncharacterized protein)
The canonical retinoid cycle in rods (twilight vision), and Triokinase activity: CDV36_015209 (Uncharacterized protein); CDV36_014780 (Uncharacterized protein); CDV36_014669 (Uncharacterized protein); CDV36_014107 (Uncharacterized protein); CDV36_014133 (Uncharacterized protein); CDV36_014186 (Uncharacterized protein); CDV36_013755 (Uncharacterized protein); CDV36_013335 (Uncharacterized protein); CDV36_012894 (Uncharacterized protein); CDV36_012754 (Uncharacterized protein); CDV36_012652 (Uncharacterized protein); CDV36_011633 (Uncharacterized protein); CDV36_010664 (Uncharacterized protein); CDV36_010443 (Uncharacterized protein); CDV36_008536 (Uncharacterized protein); CDV36_008348 (Uncharacterized protein); CDV36_008129 (Uncharacterized protein); CDV36_007443 (Uncharacterized protein); CDV36_006077 (Uncharacterized protein); CDV36_006027 (Uncharacterized protein); CDV36_005456 (Uncharacterized protein); CDV36_005317 (Uncharacterized protein); CDV36_005248 (Uncharacterized protein); CDV36_005089 (Uncharacterized protein); CDV36_005162 (Uncharacterized protein); CDV36_004663 (Uncharacterized protein); CDV36_004890 (Uncharacterized protein); CDV36_004595 (Zn(2)-C6 fungal-type domain-containing protein); CDV36_003849 (Uncharacterized protein); CDV36_003966 (Uncharacterized protein); CDV36_003892 (Uncharacterized protein); CDV36_003633 (Uncharacterized protein); CDV36_003153 (Uncharacterized protein); CDV36_003096 (Uncharacterized protein); CDV36_003131 (Uncharacterized protein); CDV36_002263 (Uncharacterized protein); CDV36_001748 (Uncharacterized protein); CDV36_001790 (Uncharacterized protein); CDV36_000290 (Uncharacterized protein); CDV36_000063 (TcA_TcB_BD domain-containing protein); CDV36_000064 (Uncharacterized protein); CDV36_000114 (Uncharacterized protein)
